Histidine metabolism in Proteus vulgaris CSUR P1867
Subsystem of AGORA2 Proteus vulgaris CSUR P1867, a genome-scale metabolic model of Proteus vulgaris CSUR P1867, version 2.01. It holds 11 reactions and 9 genes.
Reactions are grouped by the subsystem they have in other AGORA2 strains.

- ATP + 5-Phospho-alpha-D-ribose 1-diphosphate => Diphosphate + 1-(5-Phosphoribosyl)-ATP in the cytoplasm. ATP phosphoribosyltransferase (EC 2.4.2.17), encoded by Proteus_vulgaris_CSUR_P1867__.RAST.CDS.473.
- H2O + 1-(5-Phosphoribosyl)-ATP => H+ + Diphosphate + 1-(5-Phosphoribosyl)-AMP in the cytoplasm. phosphoribosyl-ATP pyrophosphatase (EC 3.6.1.31), encoded by Proteus_vulgaris_CSUR_P1867__.RAST.CDS.480 and Proteus_vulgaris_CSUR_P1867__.RAST.CDS.480.
- H2O + 1-(5-Phosphoribosyl)-AMP => 1-(5-Phosphoribosyl)-5-[(5-phosphoribosylamino)methylideneamino]imidazole-4-carboxamide in the cytoplasm. phosphoribosyl-AMP cyclohydrolase (EC 3.5.4.19), encoded by Proteus_vulgaris_CSUR_P1867__.RAST.CDS.480 and Proteus_vulgaris_CSUR_P1867__.RAST.CDS.480.
- 1-(5-Phosphoribosyl)-5-[(5-phosphoribosylamino)methylideneamino]imidazole-4-carboxamide <=> 5-[(5-phospho-1-deoxyribulos-1-ylamino)methylideneamino]-1-(5-phosphoribosyl)imidazole-4-carboxamide in the cytoplasm. 1-(5-phosphoribosyl)-5-[(5-phosphoribosylamino)methylideneamino)imidazole-4-carboxamide isomerase (EC 5.3.1.16), encoded by Proteus_vulgaris_CSUR_P1867__.RAST.CDS.478.
- L-glutamine + 5-[(5-phospho-1-deoxyribulos-1-ylamino)methylideneamino]-1-(5-phosphoribosyl)imidazole-4-carboxamide => 5-Amino-1-(5-Phospho-D-ribosyl)imidazole-4-carboxamide + D-erythro-1-(Imidazol-4-yl)glycerol 3-phosphate + L-glutamate + H+ in the cytoplasm. Imidazole-glycerol-3-phosphate synthase (EC 2.4.2.-), encoded by Proteus_vulgaris_CSUR_P1867__.RAST.CDS.479 and Proteus_vulgaris_CSUR_P1867__.RAST.CDS.477.
- D-erythro-1-(Imidazol-4-yl)glycerol 3-phosphate => H2O + 3-(Imidazol-4-yl)-2-oxopropyl phosphate in the cytoplasm. imidazoleglycerol-phosphate dehydratase (EC 4.2.1.19), encoded by Proteus_vulgaris_CSUR_P1867__.RAST.CDS.476.
- 2-Oxoglutarate + L-Histidinol phosphate <=> L-glutamate + 3-(Imidazol-4-yl)-2-oxopropyl phosphate in the cytoplasm. Histidinol-phosphate aminotransferase (EC 2.6.1.9), encoded by unknown gene and Proteus_vulgaris_CSUR_P1867__.RAST.CDS.475.
- H2O + L-Histidinol phosphate => L-Histidinol + phosphate in the cytoplasm. histidinol-phosphatase (EC 3.1.3.15), encoded by Proteus_vulgaris_CSUR_P1867__.RAST.CDS.476.
- L-Histidinol + NAD+ <=> H+ + L-Histidinal + NADH in the cytoplasm. L-histidinol:NAD+ oxidoreductase, encoded by Proteus_vulgaris_CSUR_P1867__.RAST.CDS.474.
- H2O + L-Histidinal + NAD+ => 2 H+ + L-histidine + NADH in the cytoplasm. L-histidinal:NAD+ oxidoreductase, encoded by Proteus_vulgaris_CSUR_P1867__.RAST.CDS.474.
- H2O + imidazole-4-acetaldehyde + NAD+ => 2 H+ + imidazol-4-ylacetate + NADH in the cytoplasm. Imidazole Acetaldeyde Dehydrogenase (EC 1.2.1.3), encoded by Proteus_vulgaris_CSUR_P1867__.RAST.CDS.1285.

Genes: Proteus_vulgaris_CSUR_P1867__.RAST.CDS.473, Proteus_vulgaris_CSUR_P1867__.RAST.CDS.474, Proteus_vulgaris_CSUR_P1867__.RAST.CDS.476, Proteus_vulgaris_CSUR_P1867__.RAST.CDS.475, Proteus_vulgaris_CSUR_P1867__.RAST.CDS.479, Proteus_vulgaris_CSUR_P1867__.RAST.CDS.477, Proteus_vulgaris_CSUR_P1867__.RAST.CDS.1285, Proteus_vulgaris_CSUR_P1867__.RAST.CDS.480, Proteus_vulgaris_CSUR_P1867__.RAST.CDS.478